XMP biosynthesis via de novo pathway in Hyphomonas johnsonii MHS-2

Class: Purine metabolism. Proteins placed by automatic annotation (unreviewed entries).

Sub-pathway: XMP from IMP
Step 1 of 1: IMP dehydrogenase (EC 1.1.1.205). Genes: guaB (HJO_03500, A0A059FVC3)
  IMP + NAD(+) + H2O = XMP + NADH + H(+) [RHEA:11708]
